RNA Polymerase I Transcription

Organism: Schizosaccharomyces pombe
Source: Reactome R-SPO-73864; GO: transcription by RNA polymerase I (GO:0006360)

Inferred computationally, by protein orthology, from the curated human pathway; names of forms and residue numbers follow that pathway's proteins.

Evidence (PubMed): 14969726

Parent pathway: Gene expression (Transcription)
Sub-pathways:
- RNA Polymerase I Promoter Clearance

Participating genes (sub-pathways included) (24): crk1, mcs2, pmh1, ptr8, rad15, rpa1, rpa12, rpa2, rpa43, rpa49, rpb10, rpb5, rpb6, rpb8, rpc10, rpc40, rrn3, rrn7, ssl1, tbp1, tfb1, tfb2, tfb4, tfb5